S-adenosylmethioninamine biosynthesis in Nothocercus julius

Class: Amine and polyamine biosynthesis. Proteins placed by automatic annotation (unreviewed entries).

Sub-pathway: S-adenosylmethioninamine from S-adenosyl-L-methionine
Step 1 of 1: adenosylmethionine decarboxylase (EC 4.1.1.50). Genes: Amd1 (NOTJUL_R14052, A0A7K7WNY8)
  S-adenosyl-L-methionine + H(+) = S-adenosyl 3-(methylsulfanyl)propylamine + CO2 [RHEA:15981]
